ecModel_batch_improved (Yeast-Species-GEMs, ec_Tetrapisispora_phaffii_GEM): Reactions with no subsystem (part 14 of 19)
Organism: Tetrapisispora phaffii
3457 reactions and 612 genes.

2443. ergosterol ester transport, ER membrane-cytoplasm (reversible) (r_3973_REV)
   ergosterol ester backbone [cytoplasm] → ergosterol ester backbone [endoplasmic reticulum membrane]
   Note: NOTES: pseudo-reaction part of the SLIMEr formalism (PR #112); units in mg/gDWh

2444. ergosteryl oleate [endoplasmic reticulum membrane] SLIME rxn (r_3972)
   ergosteryl oleate [endoplasmic reticulum membrane] → 0.661108 ergosterol ester backbone [endoplasmic reticulum membrane] + 0.282467 C18:1 chain [cytoplasm]
   Note: NOTES: pseudo-reaction part of the SLIMEr formalism (PR #112); units in mg/gDWh

2445. palmitate [cytoplasm] SLIME rxn (r_3975)
   palmitate → 0.255421 fatty acid backbone + 0.256429 C16:0 chain  (cytoplasm)
   Note: NOTES: pseudo-reaction part of the SLIMEr formalism (PR #112); units in mg/gDWh

2446. phosphatidylcholine (1-16:0, 2-16:1) [endoplasmic reticulum membrane] SLIME rxn (r_3988)
   phosphatidylcholine (1-16:0, 2-16:1) [endoplasmic reticulum membrane] → 0.732035 phosphatidylcholine backbone [endoplasmic reticulum membrane] + 0.256429 C16:0 chain [cytoplasm] + 0.254413 C16:1 chain [cytoplasm]
   Note: NOTES: pseudo-reaction part of the SLIMEr formalism (PR #112); units in mg/gDWh

2447. phosphatidylcholine transport, ER membrane-cytoplasm (r_3996)
   phosphatidylcholine backbone [endoplasmic reticulum membrane] → phosphatidylcholine backbone [cytoplasm]
   Note: NOTES: pseudo-reaction part of the SLIMEr formalism (PR #112); units in mg/gDWh

2448. phosphatidylcholine transport, ER membrane-cytoplasm (reversible) (r_3996_REV)
   phosphatidylcholine backbone [cytoplasm] → phosphatidylcholine backbone [endoplasmic reticulum membrane]
   Note: NOTES: pseudo-reaction part of the SLIMEr formalism (PR #112); units in mg/gDWh

2449. phosphatidylcholine (1-16:1, 2-16:1) [endoplasmic reticulum membrane] SLIME rxn (r_3989)
   phosphatidylcholine (1-16:1, 2-16:1) [endoplasmic reticulum membrane] → 0.730019 phosphatidylcholine backbone [endoplasmic reticulum membrane] + 0.508826 C16:1 chain [cytoplasm]
   Note: NOTES: pseudo-reaction part of the SLIMEr formalism (PR #112); units in mg/gDWh

2450. phosphatidylcholine (1-18:0, 2-16:1) [endoplasmic reticulum membrane] SLIME rxn (r_3990)
   phosphatidylcholine (1-18:0, 2-16:1) [endoplasmic reticulum membrane] → 0.744089 phosphatidylcholine backbone [endoplasmic reticulum membrane] + 0.254413 C16:1 chain [cytoplasm] + 0.284483 C18:0 chain [cytoplasm]
   Note: NOTES: pseudo-reaction part of the SLIMEr formalism (PR #112); units in mg/gDWh

2451. phosphatidylcholine (1-18:1, 2-16:1) [endoplasmic reticulum membrane] SLIME rxn (r_3991)
   phosphatidylcholine (1-18:1, 2-16:1) [endoplasmic reticulum membrane] → 0.742074 phosphatidylcholine backbone [endoplasmic reticulum membrane] + 0.254413 C16:1 chain [cytoplasm] + 0.282467 C18:1 chain [cytoplasm]
   Note: NOTES: pseudo-reaction part of the SLIMEr formalism (PR #112); units in mg/gDWh

2452. phosphatidylcholine (1-16:0, 2-18:1) [endoplasmic reticulum membrane] SLIME rxn (r_3992)
   phosphatidylcholine (1-16:0, 2-18:1) [endoplasmic reticulum membrane] → 0.760089 phosphatidylcholine backbone [endoplasmic reticulum membrane] + 0.256429 C16:0 chain [cytoplasm] + 0.282467 C18:1 chain [cytoplasm]
   Note: NOTES: pseudo-reaction part of the SLIMEr formalism (PR #112); units in mg/gDWh

2453. phosphatidylcholine (1-16:1, 2-18:1) [endoplasmic reticulum membrane] SLIME rxn (r_3993)
   phosphatidylcholine (1-16:1, 2-18:1) [endoplasmic reticulum membrane] → 0.758073 phosphatidylcholine backbone [endoplasmic reticulum membrane] + 0.254413 C16:1 chain [cytoplasm] + 0.282467 C18:1 chain [cytoplasm]
   Note: NOTES: pseudo-reaction part of the SLIMEr formalism (PR #112); units in mg/gDWh

2454. phosphatidylcholine (1-18:0, 2-18:1) [endoplasmic reticulum membrane] SLIME rxn (r_3994)
   phosphatidylcholine (1-18:0, 2-18:1) [endoplasmic reticulum membrane] → 0.772143 phosphatidylcholine backbone [endoplasmic reticulum membrane] + 0.284483 C18:0 chain [cytoplasm] + 0.282467 C18:1 chain [cytoplasm]
   Note: NOTES: pseudo-reaction part of the SLIMEr formalism (PR #112); units in mg/gDWh

2455. phosphatidylcholine (1-18:1, 2-18:1) [endoplasmic reticulum membrane] SLIME rxn (r_3995)
   phosphatidylcholine (1-18:1, 2-18:1) [endoplasmic reticulum membrane] → 0.770127 phosphatidylcholine backbone [endoplasmic reticulum membrane] + 0.564934 C18:1 chain [cytoplasm]
   Note: NOTES: pseudo-reaction part of the SLIMEr formalism (PR #112); units in mg/gDWh

2456. triglyceride (1-16:0, 2-16:1, 3-16:0) [endoplasmic reticulum membrane] SLIME rxn (r_4006)
   triglyceride (1-16:0, 2-16:1, 3-16:0) [endoplasmic reticulum membrane] → 0.80532 triglyceride backbone [endoplasmic reticulum membrane] + 0.512858 C16:0 chain [cytoplasm] + 0.254413 C16:1 chain [cytoplasm]
   Note: NOTES: pseudo-reaction part of the SLIMEr formalism (PR #112); units in mg/gDWh

2457. triglyceride transport, ER membrane-cytoplasm (r_4038)
   triglyceride backbone [endoplasmic reticulum membrane] → triglyceride backbone [cytoplasm]
   Note: NOTES: pseudo-reaction part of the SLIMEr formalism (PR #112); units in mg/gDWh

2458. triglyceride transport, ER membrane-cytoplasm (reversible) (r_4038_REV)
   triglyceride backbone [cytoplasm] → triglyceride backbone [endoplasmic reticulum membrane]
   Note: NOTES: pseudo-reaction part of the SLIMEr formalism (PR #112); units in mg/gDWh

2459. triglyceride (1-16:0, 2-18:1, 3-16:0) [endoplasmic reticulum membrane] SLIME rxn (r_4007)
   triglyceride (1-16:0, 2-18:1, 3-16:0) [endoplasmic reticulum membrane] → 0.833373 triglyceride backbone [endoplasmic reticulum membrane] + 0.512858 C16:0 chain [cytoplasm] + 0.282467 C18:1 chain [cytoplasm]
   Note: NOTES: pseudo-reaction part of the SLIMEr formalism (PR #112); units in mg/gDWh

2460. triglyceride (1-16:1, 2-16:1, 3-16:0) [endoplasmic reticulum membrane] SLIME rxn (r_4008)
   triglyceride (1-16:1, 2-16:1, 3-16:0) [endoplasmic reticulum membrane] → 0.803304 triglyceride backbone [endoplasmic reticulum membrane] + 0.256429 C16:0 chain [cytoplasm] + 0.508826 C16:1 chain [cytoplasm]
   Note: NOTES: pseudo-reaction part of the SLIMEr formalism (PR #112); units in mg/gDWh

2461. triglyceride (1-16:1, 2-18:1, 3-16:0) [endoplasmic reticulum membrane] SLIME rxn (r_4009)
   triglyceride (1-16:1, 2-18:1, 3-16:0) [endoplasmic reticulum membrane] → 0.831358 triglyceride backbone [endoplasmic reticulum membrane] + 0.256429 C16:0 chain [cytoplasm] + 0.254413 C16:1 chain [cytoplasm] + 0.282467 C18:1 chain [cytoplasm]
   Note: NOTES: pseudo-reaction part of the SLIMEr formalism (PR #112); units in mg/gDWh

2462. triglyceride (1-18:0, 2-16:1, 3-16:0) [endoplasmic reticulum membrane] SLIME rxn (r_4010)
   triglyceride (1-18:0, 2-16:1, 3-16:0) [endoplasmic reticulum membrane] → 0.833373 triglyceride backbone [endoplasmic reticulum membrane] + 0.256429 C16:0 chain [cytoplasm] + 0.254413 C16:1 chain [cytoplasm] + 0.284483 C18:0 chain [cytoplasm]
   Note: NOTES: pseudo-reaction part of the SLIMEr formalism (PR #112); units in mg/gDWh

2463. triglyceride (1-18:0, 2-18:1, 3-16:0) [endoplasmic reticulum membrane] SLIME rxn (r_4011)
   triglyceride (1-18:0, 2-18:1, 3-16:0) [endoplasmic reticulum membrane] → 0.861427 triglyceride backbone [endoplasmic reticulum membrane] + 0.256429 C16:0 chain [cytoplasm] + 0.284483 C18:0 chain [cytoplasm] + 0.282467 C18:1 chain [cytoplasm]
   Note: NOTES: pseudo-reaction part of the SLIMEr formalism (PR #112); units in mg/gDWh

2464. triglyceride (1-18:1, 2-16:1, 3-16:0) [endoplasmic reticulum membrane] SLIME rxn (r_4012)
   triglyceride (1-18:1, 2-16:1, 3-16:0) [endoplasmic reticulum membrane] → 0.831358 triglyceride backbone [endoplasmic reticulum membrane] + 0.256429 C16:0 chain [cytoplasm] + 0.254413 C16:1 chain [cytoplasm] + 0.282467 C18:1 chain [cytoplasm]
   Note: NOTES: pseudo-reaction part of the SLIMEr formalism (PR #112); units in mg/gDWh

2465. triglyceride (1-18:1, 2-18:1, 3-16:0) [endoplasmic reticulum membrane] SLIME rxn (r_4013)
   triglyceride (1-18:1, 2-18:1, 3-16:0) [endoplasmic reticulum membrane] → 0.859411 triglyceride backbone [endoplasmic reticulum membrane] + 0.256429 C16:0 chain [cytoplasm] + 0.564934 C18:1 chain [cytoplasm]
   Note: NOTES: pseudo-reaction part of the SLIMEr formalism (PR #112); units in mg/gDWh

2466. triglyceride (1-16:0, 2-16:1, 3-16:1) [endoplasmic reticulum membrane] SLIME rxn (r_4014)
   triglyceride (1-16:0, 2-16:1, 3-16:1) [endoplasmic reticulum membrane] → 0.803304 triglyceride backbone [endoplasmic reticulum membrane] + 0.256429 C16:0 chain [cytoplasm] + 0.508826 C16:1 chain [cytoplasm]
   Note: NOTES: pseudo-reaction part of the SLIMEr formalism (PR #112); units in mg/gDWh

2467. triglyceride (1-16:0, 2-18:1, 3-16:1) [endoplasmic reticulum membrane] SLIME rxn (r_4015)
   triglyceride (1-16:0, 2-18:1, 3-16:1) [endoplasmic reticulum membrane] → 0.831358 triglyceride backbone [endoplasmic reticulum membrane] + 0.256429 C16:0 chain [cytoplasm] + 0.254413 C16:1 chain [cytoplasm] + 0.282467 C18:1 chain [cytoplasm]
   Note: NOTES: pseudo-reaction part of the SLIMEr formalism (PR #112); units in mg/gDWh

2468. triglyceride (1-16:1, 2-16:1, 3-16:1) [endoplasmic reticulum membrane] SLIME rxn (r_4016)
   triglyceride (1-16:1, 2-16:1, 3-16:1) [endoplasmic reticulum membrane] → 0.801288 triglyceride backbone [endoplasmic reticulum membrane] + 0.763239 C16:1 chain [cytoplasm]
   Note: NOTES: pseudo-reaction part of the SLIMEr formalism (PR #112); units in mg/gDWh

2469. triglyceride (1-16:1, 2-18:1, 3-16:1) [endoplasmic reticulum membrane] SLIME rxn (r_4017)
   triglyceride (1-16:1, 2-18:1, 3-16:1) [endoplasmic reticulum membrane] → 0.829342 triglyceride backbone [endoplasmic reticulum membrane] + 0.508826 C16:1 chain [cytoplasm] + 0.282467 C18:1 chain [cytoplasm]
   Note: NOTES: pseudo-reaction part of the SLIMEr formalism (PR #112); units in mg/gDWh

2470. triglyceride (1-18:0, 2-16:1, 3-16:1) [endoplasmic reticulum membrane] SLIME rxn (r_4018)
   triglyceride (1-18:0, 2-16:1, 3-16:1) [endoplasmic reticulum membrane] → 0.831358 triglyceride backbone [endoplasmic reticulum membrane] + 0.508826 C16:1 chain [cytoplasm] + 0.284483 C18:0 chain [cytoplasm]
   Note: NOTES: pseudo-reaction part of the SLIMEr formalism (PR #112); units in mg/gDWh

2471. triglyceride (1-18:0, 2-18:1, 3-16:1) [endoplasmic reticulum membrane] SLIME rxn (r_4019)
   triglyceride (1-18:0, 2-18:1, 3-16:1) [endoplasmic reticulum membrane] → 0.859411 triglyceride backbone [endoplasmic reticulum membrane] + 0.254413 C16:1 chain [cytoplasm] + 0.284483 C18:0 chain [cytoplasm] + 0.282467 C18:1 chain [cytoplasm]
   Note: NOTES: pseudo-reaction part of the SLIMEr formalism (PR #112); units in mg/gDWh

2472. triglyceride (1-18:1, 2-16:1, 3-16:1) [endoplasmic reticulum membrane] SLIME rxn (r_4020)
   triglyceride (1-18:1, 2-16:1, 3-16:1) [endoplasmic reticulum membrane] → 0.829342 triglyceride backbone [endoplasmic reticulum membrane] + 0.508826 C16:1 chain [cytoplasm] + 0.282467 C18:1 chain [cytoplasm]
   Note: NOTES: pseudo-reaction part of the SLIMEr formalism (PR #112); units in mg/gDWh

2473. triglyceride (1-18:1, 2-18:1, 3-16:1) [endoplasmic reticulum membrane] SLIME rxn (r_4021)
   triglyceride (1-18:1, 2-18:1, 3-16:1) [endoplasmic reticulum membrane] → 0.857395 triglyceride backbone [endoplasmic reticulum membrane] + 0.254413 C16:1 chain [cytoplasm] + 0.564934 C18:1 chain [cytoplasm]
   Note: NOTES: pseudo-reaction part of the SLIMEr formalism (PR #112); units in mg/gDWh

2474. triglyceride (1-16:0, 2-16:1, 3-18:0) [endoplasmic reticulum membrane] SLIME rxn (r_4022)
   triglyceride (1-16:0, 2-16:1, 3-18:0) [endoplasmic reticulum membrane] → 0.833373 triglyceride backbone [endoplasmic reticulum membrane] + 0.256429 C16:0 chain [cytoplasm] + 0.254413 C16:1 chain [cytoplasm] + 0.284483 C18:0 chain [cytoplasm]
   Note: NOTES: pseudo-reaction part of the SLIMEr formalism (PR #112); units in mg/gDWh

2475. triglyceride (1-16:0, 2-18:1, 3-18:0) [endoplasmic reticulum membrane] SLIME rxn (r_4023)
   triglyceride (1-16:0, 2-18:1, 3-18:0) [endoplasmic reticulum membrane] → 0.861427 triglyceride backbone [endoplasmic reticulum membrane] + 0.256429 C16:0 chain [cytoplasm] + 0.284483 C18:0 chain [cytoplasm] + 0.282467 C18:1 chain [cytoplasm]
   Note: NOTES: pseudo-reaction part of the SLIMEr formalism (PR #112); units in mg/gDWh

2476. triglyceride (1-16:1, 2-16:1, 3-18:0) [endoplasmic reticulum membrane] SLIME rxn (r_4024)
   triglyceride (1-16:1, 2-16:1, 3-18:0) [endoplasmic reticulum membrane] → 0.831358 triglyceride backbone [endoplasmic reticulum membrane] + 0.508826 C16:1 chain [cytoplasm] + 0.284483 C18:0 chain [cytoplasm]
   Note: NOTES: pseudo-reaction part of the SLIMEr formalism (PR #112); units in mg/gDWh

2477. triglyceride (1-16:1, 2-18:1, 3-18:0) [endoplasmic reticulum membrane] SLIME rxn (r_4025)
   triglyceride (1-16:1, 2-18:1, 3-18:0) [endoplasmic reticulum membrane] → 0.859411 triglyceride backbone [endoplasmic reticulum membrane] + 0.254413 C16:1 chain [cytoplasm] + 0.284483 C18:0 chain [cytoplasm] + 0.282467 C18:1 chain [cytoplasm]
   Note: NOTES: pseudo-reaction part of the SLIMEr formalism (PR #112); units in mg/gDWh

2478. triglyceride (1-18:0, 2-16:1, 3-18:0) [endoplasmic reticulum membrane] SLIME rxn (r_4026)
   triglyceride (1-18:0, 2-16:1, 3-18:0) [endoplasmic reticulum membrane] → 0.861427 triglyceride backbone [endoplasmic reticulum membrane] + 0.254413 C16:1 chain [cytoplasm] + 0.568965 C18:0 chain [cytoplasm]
   Note: NOTES: pseudo-reaction part of the SLIMEr formalism (PR #112); units in mg/gDWh

2479. triglyceride (1-18:0, 2-18:1, 3-18:0) [endoplasmic reticulum membrane] SLIME rxn (r_4027)
   triglyceride (1-18:0, 2-18:1, 3-18:0) [endoplasmic reticulum membrane] → 0.889481 triglyceride backbone [endoplasmic reticulum membrane] + 0.568965 C18:0 chain [cytoplasm] + 0.282467 C18:1 chain [cytoplasm]
   Note: NOTES: pseudo-reaction part of the SLIMEr formalism (PR #112); units in mg/gDWh

2480. triglyceride (1-18:1, 2-16:1, 3-18:0) [endoplasmic reticulum membrane] SLIME rxn (r_4028)
   triglyceride (1-18:1, 2-16:1, 3-18:0) [endoplasmic reticulum membrane] → 0.859411 triglyceride backbone [endoplasmic reticulum membrane] + 0.254413 C16:1 chain [cytoplasm] + 0.284483 C18:0 chain [cytoplasm] + 0.282467 C18:1 chain [cytoplasm]
   Note: NOTES: pseudo-reaction part of the SLIMEr formalism (PR #112); units in mg/gDWh

2481. triglyceride (1-18:1, 2-18:1, 3-18:0) [endoplasmic reticulum membrane] SLIME rxn (r_4029)
   triglyceride (1-18:1, 2-18:1, 3-18:0) [endoplasmic reticulum membrane] → 0.887465 triglyceride backbone [endoplasmic reticulum membrane] + 0.284483 C18:0 chain [cytoplasm] + 0.564934 C18:1 chain [cytoplasm]
   Note: NOTES: pseudo-reaction part of the SLIMEr formalism (PR #112); units in mg/gDWh

2482. triglyceride (1-16:0, 2-16:1, 3-18:1) [endoplasmic reticulum membrane] SLIME rxn (r_4030)
   triglyceride (1-16:0, 2-16:1, 3-18:1) [endoplasmic reticulum membrane] → 0.831358 triglyceride backbone [endoplasmic reticulum membrane] + 0.256429 C16:0 chain [cytoplasm] + 0.254413 C16:1 chain [cytoplasm] + 0.282467 C18:1 chain [cytoplasm]
   Note: NOTES: pseudo-reaction part of the SLIMEr formalism (PR #112); units in mg/gDWh

2483. triglyceride (1-16:0, 2-18:1, 3-18:1) [endoplasmic reticulum membrane] SLIME rxn (r_4031)
   triglyceride (1-16:0, 2-18:1, 3-18:1) [endoplasmic reticulum membrane] → 0.859411 triglyceride backbone [endoplasmic reticulum membrane] + 0.256429 C16:0 chain [cytoplasm] + 0.564934 C18:1 chain [cytoplasm]
   Note: NOTES: pseudo-reaction part of the SLIMEr formalism (PR #112); units in mg/gDWh

2484. triglyceride (1-16:1, 2-16:1, 3-18:1) [endoplasmic reticulum membrane] SLIME rxn (r_4032)
   triglyceride (1-16:1, 2-16:1, 3-18:1) [endoplasmic reticulum membrane] → 0.829342 triglyceride backbone [endoplasmic reticulum membrane] + 0.508826 C16:1 chain [cytoplasm] + 0.282467 C18:1 chain [cytoplasm]
   Note: NOTES: pseudo-reaction part of the SLIMEr formalism (PR #112); units in mg/gDWh

2485. triglyceride (1-16:1, 2-18:1, 3-18:1) [endoplasmic reticulum membrane] SLIME rxn (r_4033)
   triglyceride (1-16:1, 2-18:1, 3-18:1) [endoplasmic reticulum membrane] → 0.857395 triglyceride backbone [endoplasmic reticulum membrane] + 0.254413 C16:1 chain [cytoplasm] + 0.564934 C18:1 chain [cytoplasm]
   Note: NOTES: pseudo-reaction part of the SLIMEr formalism (PR #112); units in mg/gDWh

2486. triglyceride (1-18:0, 2-16:1, 3-18:1) [endoplasmic reticulum membrane] SLIME rxn (r_4034)
   triglyceride (1-18:0, 2-16:1, 3-18:1) [endoplasmic reticulum membrane] → 0.859411 triglyceride backbone [endoplasmic reticulum membrane] + 0.254413 C16:1 chain [cytoplasm] + 0.284483 C18:0 chain [cytoplasm] + 0.282467 C18:1 chain [cytoplasm]
   Note: NOTES: pseudo-reaction part of the SLIMEr formalism (PR #112); units in mg/gDWh

2487. triglyceride (1-18:0, 2-18:1, 3-18:1) [endoplasmic reticulum membrane] SLIME rxn (r_4035)
   triglyceride (1-18:0, 2-18:1, 3-18:1) [endoplasmic reticulum membrane] → 0.887465 triglyceride backbone [endoplasmic reticulum membrane] + 0.284483 C18:0 chain [cytoplasm] + 0.564934 C18:1 chain [cytoplasm]
   Note: NOTES: pseudo-reaction part of the SLIMEr formalism (PR #112); units in mg/gDWh

2488. triglyceride (1-18:1, 2-16:1, 3-18:1) [endoplasmic reticulum membrane] SLIME rxn (r_4036)
   triglyceride (1-18:1, 2-16:1, 3-18:1) [endoplasmic reticulum membrane] → 0.857395 triglyceride backbone [endoplasmic reticulum membrane] + 0.254413 C16:1 chain [cytoplasm] + 0.564934 C18:1 chain [cytoplasm]
   Note: NOTES: pseudo-reaction part of the SLIMEr formalism (PR #112); units in mg/gDWh

2489. triglyceride (1-18:1, 2-18:1, 3-18:1) [endoplasmic reticulum membrane] SLIME rxn (r_4037)
   triglyceride (1-18:1, 2-18:1, 3-18:1) [endoplasmic reticulum membrane] → 0.885449 triglyceride backbone [endoplasmic reticulum membrane] + 0.8474 C18:1 chain [cytoplasm]
   Note: NOTES: pseudo-reaction part of the SLIMEr formalism (PR #112); units in mg/gDWh

2490. (1->3)-beta-D-glucan transport (r_1543)
   (1->3)-beta-D-glucan [cell envelope] → (1->3)-beta-D-glucan [cytoplasm]

2491. (1->3)-beta-D-glucan transport (reversible) (r_1543_REV)
   (1->3)-beta-D-glucan [cytoplasm] → (1->3)-beta-D-glucan [cell envelope]

2492. 1D-myo-inositol 1-phosphate transport (r_1562)
   1D-myo-inositol 1-phosphate [endoplasmic reticulum] → 1D-myo-inositol 1-phosphate [cytoplasm]

2493. 1D-myo-inositol 1-phosphate transport (reversible) (r_1562_REV)
   1D-myo-inositol 1-phosphate [cytoplasm] → 1D-myo-inositol 1-phosphate [endoplasmic reticulum]

2494. 2-dehydro-3-deoxy-D-arabino-heptonate7-phohsphate transport (r_1567)
   7-phospho-2-dehydro-3-deoxy-D-arabino-heptonic acid [cytoplasm] → 7-phospho-2-dehydro-3-deoxy-D-arabino-heptonic acid [mitochondrion]

2495. 2-dehydro-3-deoxy-D-arabino-heptonate7-phohsphate transport (reversible) (r_1567_REV)
   7-phospho-2-dehydro-3-deoxy-D-arabino-heptonic acid [mitochondrion] → 7-phospho-2-dehydro-3-deoxy-D-arabino-heptonic acid [cytoplasm]

2496. 2-dehydropantoate transport (r_1568)
   2-dehydropantoate [cytoplasm] → 2-dehydropantoate [mitochondrion]

2497. 2-dehydropantoate transport (reversible) (r_1568_REV)
   2-dehydropantoate [mitochondrion] → 2-dehydropantoate [cytoplasm]

2498. 2-isopropylmalate transport (r_1573)
   2-isopropylmalate [cytoplasm] → 2-isopropylmalate [extracellular]

2499. 2-isopropylmalate transport (reversible) (r_1573_REV)
   2-isopropylmalate [extracellular] → 2-isopropylmalate [cytoplasm]

2500. 2-isopropylmalate transport (r_1574)
   2-isopropylmalate [cytoplasm] → 2-isopropylmalate [mitochondrion]
   Genes: G8BW08_TETPH

2501. 2-isopropylmalate transport (reversible) (r_1574_REV)
   2-isopropylmalate [mitochondrion] → 2-isopropylmalate [cytoplasm]
   Genes: G8BW08_TETPH

2502. 2-methyl-1-butanol transport (r_1575)
   2-methylbutanol [cytoplasm] → 2-methylbutanol [extracellular]

2503. 2-methyl-1-butanol transport (reversible) (r_1575_REV)
   2-methylbutanol [extracellular] → 2-methylbutanol [cytoplasm]

2504. 2-methyl-1-butanol transport (r_1576)
   2-methylbutanol [cytoplasm] → 2-methylbutanol [mitochondrion]

2505. 2-methyl-1-butanol transport (reversible) (r_1576_REV)
   2-methylbutanol [mitochondrion] → 2-methylbutanol [cytoplasm]

2506. 2-methylbutanal transport (r_1578)
   2-methylbutanal [cytoplasm] → 2-methylbutanal [extracellular]

2507. 2-methylbutanal transport (reversible) (r_1578_REV)
   2-methylbutanal [extracellular] → 2-methylbutanal [cytoplasm]

2508. 2-methylbutanal transport (r_1579)
   2-methylbutanal [cytoplasm] → 2-methylbutanal [mitochondrion]

2509. 2-methylbutanal transport (reversible) (r_1579_REV)
   2-methylbutanal [mitochondrion] → 2-methylbutanal [cytoplasm]

2510. 2-methylpropanal transport (r_1582)
   isobutyraldehyde [cytoplasm] → isobutyraldehyde [extracellular]

2511. 2-methylpropanal transport (reversible) (r_1582_REV)
   isobutyraldehyde [extracellular] → isobutyraldehyde [cytoplasm]

2512. 2-methylpropanal transport (r_1583)
   isobutyraldehyde [cytoplasm] → isobutyraldehyde [mitochondrion]

2513. 2-methylpropanal transport (reversible) (r_1583_REV)
   isobutyraldehyde [mitochondrion] → isobutyraldehyde [cytoplasm]

2514. 2-phenylethanol transport (r_1590)
   2-phenylethanol [extracellular] → 2-phenylethanol [cytoplasm]

2515. 2-phenylethanol transport (reversible) (r_1590_REV)
   2-phenylethanol [cytoplasm] → 2-phenylethanol [extracellular]

2516. 2-phenylethanol transport (reversible) (r_1591_REV)
   2-phenylethanol [cytoplasm] → 2-phenylethanol [mitochondrion]

2517. 2-phenylethanol transport (r_1591)
   2-phenylethanol [mitochondrion] → 2-phenylethanol [cytoplasm]

2518. 3-carboxy-4-methyl-2-oxopentanoate transport (r_1595)
   (2S)-2-isopropyl-3-oxosuccinate [cytoplasm] → (2S)-2-isopropyl-3-oxosuccinate [mitochondrion]

2519. 3-carboxy-4-methyl-2-oxopentanoate transport (reversible) (r_1595_REV)
   (2S)-2-isopropyl-3-oxosuccinate [mitochondrion] → (2S)-2-isopropyl-3-oxosuccinate [cytoplasm]

2520. 3-methyl-2-oxopentanoate transport (r_1596)
   (S)-3-methyl-2-oxopentanoate [cytoplasm] → (S)-3-methyl-2-oxopentanoate [mitochondrion]

2521. 3-methyl-2-oxopentanoate transport (reversible) (r_1596_REV)
   (S)-3-methyl-2-oxopentanoate [mitochondrion] → (S)-3-methyl-2-oxopentanoate [cytoplasm]

2522. 3-methyl-oxopentanoate trasport (reversible) (r_1597_REV)
   (S)-3-methyl-2-oxopentanoate [cytoplasm] → (S)-3-methyl-2-oxopentanoate [extracellular]

2523. 3-methyl-oxopentanoate trasport (r_1597)
   (S)-3-methyl-2-oxopentanoate [extracellular] → (S)-3-methyl-2-oxopentanoate [cytoplasm]

2524. 3-methylbutanal transport (r_1599)
   3-methylbutanal [cytoplasm] → 3-methylbutanal [extracellular]

2525. 3-methylbutanal transport (reversible) (r_1599_REV)
   3-methylbutanal [extracellular] → 3-methylbutanal [cytoplasm]

2526. 3-methylbutanal transport (r_1600)
   3-methylbutanal [cytoplasm] → 3-methylbutanal [mitochondrion]

2527. 3-methylbutanal transport (reversible) (r_1600_REV)
   3-methylbutanal [mitochondrion] → 3-methylbutanal [cytoplasm]

2528. 3-octaprenyl-4-hydroxybenzoate transport (r_1601)
   3-hexaprenyl-4-hydroxybenzoic acid [cytoplasm] → 3-hexaprenyl-4-hydroxybenzoic acid [mitochondrion]

2529. 3-octaprenyl-4-hydroxybenzoate transport (reversible) (r_1601_REV)
   3-hexaprenyl-4-hydroxybenzoic acid [mitochondrion] → 3-hexaprenyl-4-hydroxybenzoic acid [cytoplasm]

2530. 3-hexaprenyl-4,5-dihydroxybenzoate hydroxylase (arm) (arm_r_0043)
   3-hexaprenyl-4-hydroxybenzoic acid + 0.5 oxygen → pmet_r_0043  (cytoplasm)
   Genes: G8BWF8_TETPH or G8BTM9_TETPH

2531. 4-hydroxy-2-oxoglutarate transport (r_1609)
   4-hydroxy-2-oxoglutarate [cytoplasm] → 4-hydroxy-2-oxoglutarate [mitochondrion]

2532. 4-hydroxy-2-oxoglutarate transport (reversible) (r_1609_REV)
   4-hydroxy-2-oxoglutarate [mitochondrion] → 4-hydroxy-2-oxoglutarate [cytoplasm]

2533. 4-hydroxy-2-oxoglutarate transport (r_1610)
   4-hydroxy-2-oxoglutarate [cytoplasm] → 4-hydroxy-2-oxoglutarate [peroxisome]

2534. 4-hydroxy-2-oxoglutarate transport (reversible) (r_1610_REV)
   4-hydroxy-2-oxoglutarate [peroxisome] → 4-hydroxy-2-oxoglutarate [cytoplasm]

2535. 5-aminolevulinate transport (r_1622)
   5-aminolevulinate [cytoplasm] → 5-aminolevulinate [mitochondrion]

2536. 5-aminolevulinate transport (reversible) (r_1622_REV)
   5-aminolevulinate [mitochondrion] → 5-aminolevulinate [cytoplasm]

2537. 7,8-diaminononanoate transport (r_1628)
   7,8-diaminononanoate [extracellular] → 7,8-diaminononanoate [cytoplasm]

2538. 7,8-diaminononanoate transport (reversible) (r_1628_REV)
   7,8-diaminononanoate [cytoplasm] → 7,8-diaminononanoate [extracellular]

2539. ceramide transport (r_1676)
   ceramide-1 (C24) [Golgi] → ceramide-1 (C24) [endoplasmic reticulum]

2540. ceramide transport (reversible) (r_1676_REV)
   ceramide-1 (C24) [endoplasmic reticulum] → ceramide-1 (C24) [Golgi]

2541. ceramide-1 (C24) [Golgi] SLIME rxn (r_4066)
   ceramide-1 (C24) [Golgi] → 0.652142 ceramide backbone [Golgi] + 0.284483 C18:0 chain [cytoplasm] + 0.368644 C24:0 chain [cytoplasm]
   Note: NOTES: pseudo-reaction part of the SLIMEr formalism (PR #112); units in mg/gDWh

2542. ceramide transport (r_1677)
   ceramide-2 (C24) [Golgi] → ceramide-2 (C24) [endoplasmic reticulum]

2543. ceramide transport (reversible) (r_1677_REV)
   ceramide-2 (C24) [endoplasmic reticulum] → ceramide-2 (C24) [Golgi]

2544. ceramide-2 (C24) [Golgi] SLIME rxn (r_4068)
   ceramide-2 (C24) [Golgi] → 0.668141 ceramide backbone [Golgi] + 0.284483 C18:0 chain [cytoplasm] + 0.368644 C24:0 chain [cytoplasm]
   Note: NOTES: pseudo-reaction part of the SLIMEr formalism (PR #112); units in mg/gDWh

2545. ceramide transport (r_1679)
   ceramide-1 (C26) [Golgi] → ceramide-1 (C26) [endoplasmic reticulum]

2546. ceramide transport (reversible) (r_1679_REV)
   ceramide-1 (C26) [endoplasmic reticulum] → ceramide-1 (C26) [Golgi]

2547. ceramide-1 (C26) [Golgi] SLIME rxn (r_4067)
   ceramide-1 (C26) [Golgi] → 0.680196 ceramide backbone [Golgi] + 0.284483 C18:0 chain [cytoplasm] + 0.396698 C26:0 chain [cytoplasm]
   Note: NOTES: pseudo-reaction part of the SLIMEr formalism (PR #112); units in mg/gDWh

2548. ceramide transport (r_1680)
   ceramide-2 (C26) [Golgi] → ceramide-2 (C26) [endoplasmic reticulum]

2549. ceramide transport (reversible) (r_1680_REV)
   ceramide-2 (C26) [endoplasmic reticulum] → ceramide-2 (C26) [Golgi]

2550. ceramide-2 (C26) [Golgi] SLIME rxn (r_4069)
   ceramide-2 (C26) [Golgi] → 0.696195 ceramide backbone [Golgi] + 0.284483 C18:0 chain [cytoplasm] + 0.396698 C26:0 chain [cytoplasm]
   Note: NOTES: pseudo-reaction part of the SLIMEr formalism (PR #112); units in mg/gDWh

2551. cytidylate kinase (dCMP) (r_1704)
   ATP + dCMP → ADP + dCDP  (cytoplasm)

2552. dCDP transport (r_1721)
   dCDP [cytoplasm] → dCDP [nucleus]

2553. dCDP transport (reversible) (r_1721_REV)
   dCDP [nucleus] → dCDP [cytoplasm]

2554. cytidylate kinase (dCMP) (reversible) (r_1704_REV)
   ADP + dCDP → ATP + dCMP  (cytoplasm)

2555. D-arabinose transport (r_1707)
   D-arabinose [extracellular] → D-arabinose [cytoplasm]
   Genes: G8BX59_TETPH or G8C1Z2_TETPH or G8C1E6_TETPH or G8C1E6_TETPH

2556. arabinose reductase (D-arabinose) (r_4491)
   D-arabinose + H+ + NADPH → NADP(+) + D-arabinitol  (cytoplasm)
   Genes: G8BTQ1_TETPH or G8BYE3_TETPH
   Note: NOTES: added after the Biolog update (PR #149); D-arabinose_C Source

2557. D-arabinitol:NAT 4-oxidoreductase (r_4492), EC 1.1.1.11
   NAD + D-arabinitol → D-xylulose + H+ + NADH  (cytoplasm)
   Note: NOTES: added after the Biolog update (PR #149); rhea:17921;D-arabinose_C Source

2558. D-arabinose transport (reversible) (r_1707_REV)
   D-arabinose [cytoplasm] → D-arabinose [extracellular]
   Genes: G8BX59_TETPH or G8C1Z2_TETPH or G8C1E6_TETPH or G8C1E6_TETPH

2559. D-erythrose 4-phosphate transport (r_1708)
   D-erythrose 4-phosphate [cytoplasm] → D-erythrose 4-phosphate [mitochondrion]

2560. D-erythrose 4-phosphate transport (reversible) (r_1708_REV)
   D-erythrose 4-phosphate [mitochondrion] → D-erythrose 4-phosphate [cytoplasm]

2561. D-sorbitol transport (r_1717)
   D-glucitol [extracellular] → D-glucitol [cytoplasm]
   Genes: G8BX59_TETPH or G8C1Z2_TETPH or G8C1E6_TETPH or G8C1E6_TETPH

2562. D-sorbitol transport (reversible) (r_1717_REV)
   D-glucitol [cytoplasm] → D-glucitol [extracellular]
   Genes: G8BX59_TETPH or G8C1Z2_TETPH or G8C1E6_TETPH or G8C1E6_TETPH

2563. D-xylose transport (r_1719)
   D-xylose [extracellular] → D-xylose [cytoplasm]
   Genes: G8BX59_TETPH or G8C1Z2_TETPH or G8C1E6_TETPH or G8C1E6_TETPH

2564. D-xylose transport (reversible) (r_1719_REV)
   D-xylose [cytoplasm] → D-xylose [extracellular]
   Genes: G8BX59_TETPH or G8C1Z2_TETPH or G8C1E6_TETPH or G8C1E6_TETPH

2565. deamino-NAD+ diffusion (r_1726)
   deamido-NAD(+) [cytoplasm] → deamido-NAD(+) [nucleus]

2566. deamino-NAD+ diffusion (reversible) (r_1726_REV)
   deamido-NAD(+) [nucleus] → deamido-NAD(+) [cytoplasm]

2567. dihydrofolate transport (r_1743)
   dihydrofolic acid [cytoplasm] → dihydrofolic acid [mitochondrion]

2568. dihydrofolate transport (reversible) (r_1743_REV)
   dihydrofolic acid [mitochondrion] → dihydrofolic acid [cytoplasm]

2569. dihydropteroate transport (r_1745)
   7,8-dihydropteroate [cytoplasm] → 7,8-dihydropteroate [mitochondrion]

2570. dihydropteroate transport (reversible) (r_1745_REV)
   7,8-dihydropteroate [mitochondrion] → 7,8-dihydropteroate [cytoplasm]

2571. dihydroxyacetone phosphate transport (r_1746)
   dihydroxyacetone phosphate [mitochondrion] → dihydroxyacetone phosphate [cytoplasm]

2572. methylglyoxal synthase (r_1936)
   dihydroxyacetone phosphate → methylglyoxal + phosphate  (cytoplasm)

2573. dihydroxyacetone phosphate transport, cytoplasm-ER membrane (r_3535)
   dihydroxyacetone phosphate [cytoplasm] → dihydroxyacetone phosphate [endoplasmic reticulum membrane]

2574. dihydroxyacetone phosphate transport, cytoplasm-ER membrane (reversible) (r_3535_REV)
   dihydroxyacetone phosphate [endoplasmic reticulum membrane] → dihydroxyacetone phosphate [cytoplasm]

2575. dihydroxyacetone phosphate transport, cytoplasm-lipid particle (r_3582)
   dihydroxyacetone phosphate [cytoplasm] → dihydroxyacetone phosphate [lipid particle]

2576. dihydroxyacetone phosphate transport, cytoplasm-lipid particle (reversible) (r_3582_REV)
   dihydroxyacetone phosphate [lipid particle] → dihydroxyacetone phosphate [cytoplasm]

2577. dihydroxyacetone phosphate transport (reversible) (r_1746_REV)
   dihydroxyacetone phosphate [cytoplasm] → dihydroxyacetone phosphate [mitochondrion]

2578. dTTP uniport (r_1750)
   dTTP [extracellular] → dTTP [cytoplasm]

2579. dTTP uniport (reversible) (r_1750_REV)
   dTTP [cytoplasm] → dTTP [extracellular]

2580. dUDP diffusion (r_1751)
   dUDP [cytoplasm] → dUDP [nucleus]

2581. dUDP diffusion (reversible) (r_1751_REV)
   dUDP [nucleus] → dUDP [cytoplasm]

2582. farnesyl diphosphate transport (r_1766)
   farnesyl diphosphate [cytoplasm] → farnesyl diphosphate [mitochondrion]

2583. farnesyl diphosphate transport (reversible) (r_1766_REV)
   farnesyl diphosphate [mitochondrion] → farnesyl diphosphate [cytoplasm]

2584. farnesyl diphosphate transport (r_4604)
   farnesyl diphosphate [cytoplasm] → farnesyl diphosphate [lipid particle]
   Note: NOTES: added after Gapfilling (PR #185); MNXR99646

2585. farnesyl diphosphate transport (reversible) (r_4604_REV)
   farnesyl diphosphate [lipid particle] → farnesyl diphosphate [cytoplasm]
   Note: NOTES: added after Gapfilling (PR #185); MNXR99646

2586. fatty acid transport (r_1770)
   decanoate [cytoplasm] → decanoate [peroxisome]

2587. fatty acid transport (reversible) (r_1770_REV)
   decanoate [peroxisome] → decanoate [cytoplasm]

2588. decanoate (n-C10:0) transport (reversible) (r_2185_REV)
   decanoate [cytoplasm] → decanoate [extracellular]

2589. decanoate (n-C10:0) transport (r_2185)
   decanoate [extracellular] → decanoate [cytoplasm]

2590. fatty acid transport (r_1771)
   laurate [cytoplasm] → laurate [peroxisome]
   Genes: G8BPD5_TETPH and G8BSD7_TETPH

2591. fatty acid transport (reversible) (r_1771_REV)
   laurate [peroxisome] → laurate [cytoplasm]
   Genes: G8BPD5_TETPH and G8BSD7_TETPH

2592. laurate transport, cytoplasm-ER membrane (r_3508)
   laurate [cytoplasm] → laurate [endoplasmic reticulum membrane]

2593. laurate transport, ER membrane-lipid particle (r_3681)
   laurate [endoplasmic reticulum membrane] → laurate [lipid particle]

2594. laurate transport, ER membrane-lipid particle (reversible) (r_3681_REV)
   laurate [lipid particle] → laurate [endoplasmic reticulum membrane]

2595. laurate transport, cytoplasm-ER membrane (reversible) (r_3508_REV)
   laurate [endoplasmic reticulum membrane] → laurate [cytoplasm]

2596. laurate (n-C12:0) transport (reversible) (r_2186_REV)
   laurate [cytoplasm] → laurate [extracellular]

2597. laurate (n-C12:0) transport (r_2186)
   laurate [extracellular] → laurate [cytoplasm]

2598. fatty acid transport (r_1772)
   myristate [cytoplasm] → myristate [peroxisome]
   Genes: G8BPD5_TETPH and G8BSD7_TETPH

2599. fatty acid transport (reversible) (r_1772_REV)
   myristate [peroxisome] → myristate [cytoplasm]
   Genes: G8BPD5_TETPH and G8BSD7_TETPH

2600. myristate transport, cytoplasm-ER membrane (r_3509)
   myristate [cytoplasm] → myristate [endoplasmic reticulum membrane]

2601. myristate transport, ER membrane-lipid particle (r_3682)
   myristate [endoplasmic reticulum membrane] → myristate [lipid particle]

2602. myristate transport, ER membrane-lipid particle (reversible) (r_3682_REV)
   myristate [lipid particle] → myristate [endoplasmic reticulum membrane]

2603. myristate transport, cytoplasm-ER membrane (reversible) (r_3509_REV)
   myristate [endoplasmic reticulum membrane] → myristate [cytoplasm]

2604. myristate (n-C14:0) transport (reversible) (r_1777_REV)
   myristate [cytoplasm] → myristate [extracellular]

2605. myristate (n-C14:0) transport (r_1777)
   myristate [extracellular] → myristate [cytoplasm]

2606. fatty acid transport (r_1774)
   palmitate [cytoplasm] → palmitate [peroxisome]
   Genes: G8BPD5_TETPH and G8BSD7_TETPH

2607. fatty acid transport (reversible) (r_1774_REV)
   palmitate [peroxisome] → palmitate [cytoplasm]
   Genes: G8BPD5_TETPH and G8BSD7_TETPH

2608. palmitate transport, cytoplasm-ER membrane (r_3510)
   palmitate [cytoplasm] → palmitate [endoplasmic reticulum membrane]

2609. palmitate transport, cytoplasm-ER membrane (reversible) (r_3510_REV)
   palmitate [endoplasmic reticulum membrane] → palmitate [cytoplasm]

2610. hexadecanoate (n-C16:0) transport, cytoplasm-lipid particle (r_3571)
   palmitate [cytoplasm] → palmitate [lipid particle]

2611. hexadecanoate (n-C16:0) transport, cytoplasm-lipid particle (reversible) (r_3571_REV)
   palmitate [lipid particle] → palmitate [cytoplasm]

2612. hexadecanoate (n-C16:0) transport (reversible) (r_1835_REV)
   palmitate [cytoplasm] → palmitate [extracellular]

2613. hexadecanoate (n-C16:0) transport (r_1835)
   palmitate [extracellular] → palmitate [cytoplasm]

2614. palmitate transport, cell envelope-cytoplasm (reversible) (r_3608_REV)
   palmitate [cytoplasm] → palmitate [cell envelope]

2615. palmitate transport, cell envelope-cytoplasm (r_3608)
   palmitate [cell envelope] → palmitate [cytoplasm]

2616. palmitate transport, mitochondrial membrane-cytoplasm (reversible) (r_3678_REV)
   palmitate [cytoplasm] → palmitate [mitochondrial membrane]

2617. palmitate transport, mitochondrial membrane-cytoplasm (r_3678)
   palmitate [mitochondrial membrane] → palmitate [cytoplasm]

2618. fatty acid transport (r_1776)
   octanoate [cytoplasm] → octanoate [peroxisome]

2619. fatty acid transport (reversible) (r_1776_REV)
   octanoate [peroxisome] → octanoate [cytoplasm]

2620. octanoate (n-C8:0) transport (reversible) (r_2184_REV)
   octanoate [cytoplasm] → octanoate [extracellular]

2621. octanoate (n-C8:0) transport (r_2184)
   octanoate [extracellular] → octanoate [cytoplasm]

2622. glucose transport, vacuolar (r_1805)
   D-glucose [cytoplasm] → D-glucose [vacuole]
   Genes: G8C162_TETPH

2623. glucose transport, vacuolar (reversible) (r_1805_REV)
   D-glucose [vacuole] → D-glucose [cytoplasm]
   Genes: G8C162_TETPH

2624. beta-glucosidase (methyl-alpha-D-glucoside) (reversible) (r_4390_REV), EC 3.2.1.21
   D-glucose + methanol → H2O + methyl alpha-D-glucopyranoside  (cytoplasm)
   Note: NOTES: added after the Biolog update (PR #149); seed:rxn09978;methyl alpha-D-glucopyranoside_C Source

2625. beta-glucosidase (methyl-alpha-D-glucoside) (r_4390), EC 3.2.1.21
   H2O + methyl alpha-D-glucopyranoside → D-glucose + methanol  (cytoplasm)
   Note: NOTES: added after the Biolog update (PR #149); seed:rxn09978;methyl alpha-D-glucopyranoside_C Source

2626. ATP:D-glucose 6-phosphotransferase (arm) (arm_r_4235)
   ATP + D-glucose → pmet_r_4235  (cytoplasm)
   Genes: G8BU88_TETPH or G8BQ73_TETPH

2627. Methanol diffusion (r_4391)
   methanol [cytoplasm] → methanol [extracellular]
   Note: NOTES: added after the Biolog update (PR #149); rhea:34871;methyl alpha-D-glucopyranoside_C Source

2628. Methanol diffusion (reversible) (r_4391_REV)
   methanol [extracellular] → methanol [cytoplasm]
   Note: NOTES: added after the Biolog update (PR #149); rhea:34871;methyl alpha-D-glucopyranoside_C Source

2629. alpha-Methyl-D-glucoside transport via proton symport (reversible) (r_4392_REV)
   H+ [cytoplasm] + methyl alpha-D-glucopyranoside [cytoplasm] → H+ [extracellular] + methyl alpha-D-glucopyranoside [extracellular]
   Note: NOTES: added after the Biolog update (PR #149); seed:rxn12524;methyl alpha-D-glucopyranoside_C Source

2630. alpha-Methyl-D-glucoside transport via proton symport (r_4392)
   H+ [extracellular] + methyl alpha-D-glucopyranoside [extracellular] → H+ [cytoplasm] + methyl alpha-D-glucopyranoside [cytoplasm]
   Note: NOTES: added after the Biolog update (PR #149); seed:rxn12524;methyl alpha-D-glucopyranoside_C Source

2631. glycerol-3-phosphate shuttle (r_1809)
   glycerol 3-phosphate [cytoplasm] → glycerol 3-phosphate [mitochondrion]